Organism: Callithrix jacchus

Ligands in cell-cell communication lists:
- APOC1: listed by ConnectomeDB2025; inferred from the human pair; PMID 10024503
- APOE: listed by ConnectomeDB2025; inferred from the human pair; PMID 12167620
- CLU: listed by ConnectomeDB2025; inferred from the human pair; PMID 24381170
- LPL: listed by ConnectomeDB2025; inferred from the human pair; PMID 7592875
- PLAU: listed by ConnectomeDB2025; inferred from the human pair; PMID 7592875
- RELN: listed by ConnectomeDB2025; inferred from the human pair; PMID 10571240, 10571241, 12899622
- SERPINE1: listed by ConnectomeDB2025; inferred from the human pair; PMID 7592875
- TFPI: listed by ConnectomeDB2025; inferred from the human pair; PMID 11278667
- THBS1: listed by ConnectomeDB2025; inferred from the human pair; PMID 18946489

Receptor: VLDLR